Organism: Solanum tuberosum
Source: MapMan bin assignment (Mercator4 v7, UniTato)

Genes assigned to this bin (1):
- Soltu.DM.01G030390

MapMan bin: RNA processing > pre-RNA group-I/-II intron splicing > PPR-type RNA splicing factor activities > plastidial PPR-type RNA splicing factor activities > RNA splicing factor *(CRR16)
Identifier: 15.2.1.2.9
Parent bin: RNA processing > pre-RNA group-I/-II intron splicing > PPR-type RNA splicing factor activities > plastidial PPR-type RNA splicing factor activities
